A KEGG organism pathway
Organism: Priestia sp. MF3 (Prokaryotes > Bacteria > Bacilli > Priestia)
Genes are placed on KEGG's reference pathway by orthology. The organism may not use every step.
Only part of this genome's gene assignments is listed here.

Reactions:
- L-Tyrosine <=> 3-(4-Hydroxyphenyl)pyruvate. L-Tyrosine + 2-Oxoglutarate <=> 3-(4-Hydroxyphenyl)pyruvate + L-Glutamate (R00734, EC 2.6.1.9). Catalysed by histidinol-phosphate aminotransferase: hisC (ACN5XJ_21440).

Name of this pathway: Tyrosine metabolism - Priestia sp. MF3
KEGG pathway prie00350
Class: Metabolism > Amino acid metabolism
